# Cell cycle organisation > organellar DNA replication

Organism: Aquilegia oxysepala
Source: MapMan bin assignment (PLAZA 5.0)

Cell cycle organisation > organellar DNA replication > DNA polymerase (POP) (2):
Aqoxy1G03292, Aqoxy3G04136

Cell cycle organisation > organellar DNA replication > DNA primase and helicase (TWINKLE) (2):
Aqoxy1G01512 Aqoxy7G01281

Cell cycle organisation > organellar DNA replication > DNA gyrase complex (2):
Aqoxy2G00418, Aqoxy6G00412

Cell cycle organisation > organellar DNA replication > type-Ia DNA topoisomerase (1):
Aqoxy3G03771

Cell cycle organisation > organellar DNA replication > single-stranded DNA (ssDNA) maintenance (6):
Aqoxy2G02858, Aqoxy6G00887, Aqoxy7G02955, Aqoxy5G00353, Aqoxy3G00373, Aqoxy7G02951

Cell cycle organisation > organellar DNA replication > RNA primer removal (2):
Aqoxy1G02291, Aqoxy5G02601

Cell cycle organisation > organellar DNA replication > DNA recombination (5):
Aqoxy6G00036, Aqoxy6G00040, Aqoxy5G02902, Aqoxy3G03287, Aqoxy2G00440

Cell cycle organisation > organellar DNA replication > genome stability maintenance (8):
Aqoxy1G00333, Aqoxy1G01594, Aqoxy2G01345, Aqoxy3G00124, Aqoxy5G00136, Aqoxy5G03005, Aqoxy5G03575, Aqoxy7G03959

Identifier: 13.5
Parent bin: Cell cycle organisation
Child terms with annotated genes: Cell cycle organisation > organellar DNA replication > DNA polymerase (POP) (2); Cell cycle organisation > organellar DNA replication > DNA primase and helicase (TWINKLE) (2); Cell cycle organisation > organellar DNA replication > DNA gyrase complex (2); Cell cycle organisation > organellar DNA replication > type-Ia DNA topoisomerase (1); Cell cycle organisation > organellar DNA replication > single-stranded DNA (ssDNA) maintenance (6); Cell cycle organisation > organellar DNA replication > RNA primer removal (2); Cell cycle organisation > organellar DNA replication > DNA recombination (5); Cell cycle organisation > organellar DNA replication > genome stability maintenance (8)
